Pathway: Efferocytosis - Manihot esculenta (cassava)
KEGG pathway mesc04148
Organism: Manihot esculenta (cassava) (Eukaryotes > Plants > Eudicots > Spurge family)
Derived from the reference map by orthology, which does not show that the pathway is active here.
Class: Cellular Processes > Transport and catabolism

Interactions and regulation (reference wiring, genes placed by orthology)
  Key: -> activation, -| inhibition, => induced expression, =| repressed expression, --- binding, -+- dissociation, ..> indirect effect, -/- lost interaction, ... state change.
  110624732 [DRS2] group (110624732 [DRS2], 110615209 [DRS2], 110623425 [DRS2], 110619996 [DRS2], 110609049 [DRS2]) --- 110605372 [TMEM30] group (110605372 [TMEM30], 110624160 [TMEM30], 110611266 [TMEM30], 110602938 [TMEM30])
  110624732 [DRS2] group ... Phosphatidylserine
  110610612 [MAP2K1] phosphorylates 110626827 [ERK]
  110626827 [ERK] => 110607028 [ATP2A] (indirect effect)
  110610541 [RAB5B]/110613522 [RAB5C]/110624280 [RAB5C] --- 110603243 [VPS3] group (110603243 [VPS3], 110604243 [VPS3], 110614059 [VPS8], 110629627 [VPS11], 110608171 [VPS11], 110608257 [VPS16], 110627539 [VPS18], 110602259 [VPS33A])
  S-Adenosyl-L-methionine -> 110622519 [DNMT3]
  110622519 [DNMT3] -| 110628828 [DUSP2S]/110630331 [DUSP2S] (indirect effect)
  110628828 [DUSP2S]/110630331 [DUSP2S] -| 110626827 [ERK]
  110629000 [PQLC2]/110628140 [PQLC2] ... L-Arginine
  110629627 [VPS11] group (110629627 [VPS11], 110608171 [VPS11], 110608257 [VPS16], 110627539 [VPS18], 110602259 [VPS33A], 110609023 [VPS39], 110613741 [VPS41], 110626590 [VPS41]) --- 110629696 [RAB7A] group (110629696 [RAB7A], 110608613 [RAB7A], 110604424 [RAB7A], 110628004 [RAB7A], 110613471 [RAB7A], 110606736 [RAB7A], 110602630 [RAB7A])

Genes
  110604172: sphingosine kinase 1 isoform X1 [K04718; EC 2.7.1.91]
  110626827: mitogen-activated protein kinase homolog NTF6 [K04371; EC 2.7.11.24]
  110610612: mitogen-activated protein kinase kinase 6 isoform X1 [K04368; EC 2.7.12.2]
  110622519: uncharacterized protein LOC110622519 [K17398; EC 2.1.1.37]
  110607028: calcium-transporting ATPase 3, endoplasmic reticulum-type isoform X1 [K05853; EC 7.2.2.10]
  110628828: protein-tyrosine-phosphatase IBR5 isoform X1 [K04459; EC 3.1.3.16, 3.1.3.48]
  110630331: protein-tyrosine-phosphatase IBR5 [K04459; EC 3.1.3.16, 3.1.3.48]
  110624732: LOW QUALITY PROTEIN: phospholipid-transporting ATPase 1 [K14802; EC 7.6.2.1]
  110615209: phospholipid-transporting ATPase 3 isoform X1 [K14802; EC 7.6.2.1]
  110623425: phospholipid-transporting ATPase 1 isoform X2 [K14802; EC 7.6.2.1]
  110619996: phospholipid-transporting ATPase 1 [K14802; EC 7.6.2.1]
  110609049: phospholipid-transporting ATPase 3 isoform X2 [K14802; EC 7.6.2.1]
  110605372: putative ALA-interacting subunit 2 isoform X1 [K26935]
  110624160: ALA-interacting subunit 3 [K26935]
  110611266: ALA-interacting subunit 3 isoform X1 [K26935]
  110602938: ALA-interacting subunit 1-like [K26935]
  110609560: rac-like GTP-binding protein ARAC1 [K04392]
  110611744: rac-like GTP-binding protein ARAC7 [K04392]
  110606247: LOW QUALITY PROTEIN: rac-like GTP-binding protein 5 [K04392]
  110620810: rac-like GTP-binding protein ARAC1 [K04392]
  110618183: rac-like GTP-binding protein ARAC8 [K04392]
  110629914: rac-like GTP-binding protein RAC2 isoform X1 [K04392]
  110625591: rac-like GTP-binding protein ARAC5 [K04392]
  110605005: rac-like GTP-binding protein RAC13 [K04392]
  110606791: rac-like GTP-binding protein 5 [K04392]
  110624239: rac-like GTP-binding protein ARAC5 [K04392]
  110627096: rac-like GTP-binding protein 5 [K04392]
  110615557: rac-like GTP-binding protein 5 isoform X2 [K04392]
  110603509: rac-like GTP-binding protein RAC2 [K04392]
  110600268: rac-like GTP-binding protein 3 isoform X1 [K04392]
  110603575: LOW QUALITY PROTEIN: rac-like GTP-binding protein ARAC7 [K04392]
  110613138: rac-like GTP-binding protein 5 [K04392]
  110625698: rac-like GTP-binding protein RAC1 [K04392]
  110626833: calreticulin-3 isoform X1 [K08057]
  110629103: calreticulin-3 [K08057]
  110619942: calreticulin [K08057]
  110610541: ras-related protein RHN1 isoform X1 [K07888]
  110613522: ras-related protein RHN1 isoform X1 [K07889]
  110624280: ras-related protein RHN1 [K07889]
  110603243: vacuolar sorting protein 3 isoform X1 [K20177]
  110604243: vacuolar sorting protein 3 isoform X1 [K20177]
  110614059: vacuolar protein sorting-associated protein 8 homolog [K20178]
  110629627: vacuolar protein-sorting-associated protein 11 homolog isoform X1 [K20179]
  110608171: vacuolar protein-sorting-associated protein 11 homolog [K20179]
  110608257: protein VACUOLELESS1 isoform X1 [K20180]
  110627539: vacuolar sorting protein 18 [K20181]
  110602259: vacuolar protein-sorting-associated protein 33 homolog [K20182]
  110609023: vacuolar sorting protein 39 isoform X1 [K20183]
  110613741: vacuolar protein sorting-associated protein 41 homolog [K20184]
  110626590: vacuolar protein sorting-associated protein 41 homolog [K20184]
  110629696: ras-related protein Rab7 isoform X1 [K07897; EC 3.6.5.2]
  110608613: ras-related protein Rab7 [K07897; EC 3.6.5.2]
  110604424: ras-related protein Rab7 [K07897; EC 3.6.5.2]
  110628004: ras-related protein Rab7 isoform X1 [K07897; EC 3.6.5.2]
  110613471: ras-related protein Rab7 [K07897; EC 3.6.5.2]
  110606736: ras-related protein Rab7 [K07897; EC 3.6.5.2]
  110602630: ras-related protein Rab7 [K07897; EC 3.6.5.2]
  110629000: probable vacuolar amino acid transporter YPQ1 [K23678]
  110628140: probable vacuolar amino acid transporter YPQ1 [K23678]
  110614593: arginase 1, mitochondrial [K01476; EC 3.5.3.1]
  122721611: arginase 1, mitochondrial [K01476; EC 3.5.3.1]
  110606464: ornithine decarboxylase [K01581; EC 4.1.1.17]
  110628974: ornithine decarboxylase [K01581; EC 4.1.1.17]
  110612627: cytochrome b-c1 complex subunit Rieske-4, mitochondrial [K00411; EC 7.1.1.8]
  110626437: cytochrome b-c1 complex subunit Rieske-4, mitochondrial [K00411; EC 7.1.1.8]
  110621701: cytochrome b-c1 complex subunit Rieske-4, mitochondrial [K00411; EC 7.1.1.8]
  110627520: triacylglycerol lipase 2 [K01052; EC 3.1.1.13]
  110627521: triacylglycerol lipase 2 [K01052; EC 3.1.1.13]
  110627350: triacylglycerol lipase 2 [K01052; EC 3.1.1.13]
  110627346: triacylglycerol lipase 2 [K01052; EC 3.1.1.13]
  110629065: triacylglycerol lipase 2 isoform X1 [K01052; EC 3.1.1.13]
  110619661: triacylglycerol lipase 1 isoform X1 [K01052; EC 3.1.1.13]
  110629179: triacylglycerol lipase 2 [K01052; EC 3.1.1.13]
